A KEGG organism pathway
Organism: Neofusicoccum parvum (Eukaryotes > Fungi > Ascomycetes > Dothideomycetes)
The steps and any description are KEGG's general ones. This genome's genes are matched to them by orthology.

[Reaction sequence 1]
1) L-Glutamate => gamma-L-Glutamyl-L-cysteine. ATP + L-Glutamate + L-Cysteine <=> ADP + Orthophosphate + gamma-L-Glutamyl-L-cysteine (R00894, EC 6.3.2.2). Catalysed by glutamate---cysteine ligase catalytic subunit: UCRNP2_3268; glutamate---cysteine ligase regulatory subunit: UCRNP2_2819.
2) gamma-L-Glutamyl-L-cysteine => Glutathione. ATP + gamma-L-Glutamyl-L-cysteine + Glycine <=> ADP + Orthophosphate + Glutathione (R00497, EC 6.3.2.3). Catalysed by glutathione synthase: UCRNP2_5518.

[Further reactions]
5-Oxoproline => L-Glutamate. ATP + 5-Oxoproline + 2 H2O <=> ADP + Orthophosphate + L-Glutamate (R00251, EC 3.5.2.9). Catalysed by 5-oxoprolinase (ATP-hydrolysing): UCRNP2_4639, UCRNP2_8440, UCRNP2_1291, UCRNP2_7660, UCRNP2_4420, UCRNP2_900.
NADPH + Glutathione disulfide => NADP+ + Glutathione. 2 Glutathione + NADP+ <=> Glutathione disulfide + NADPH + H+ (R00115, EC 1.8.1.7). Catalysed by glutathione reductase (NADPH): UCRNP2_545.
Glutathione => Cys-Gly + L-Glutamate. Glutathione + H2O <=> Cys-Gly + L-Glutamate (R00494, EC 3.4.19.13). Catalysed by gamma-glutamyltranspeptidase / glutathione hydrolase: UCRNP2_103, UCRNP2_6720, UCRNP2_4402.
Cys-Gly => Glycine + L-Cysteine. Cys-Gly + H2O <=> L-Cysteine + Glycine (R00899, EC 3.4.13.-). Catalysed by Cys-Gly metallodipeptidase DUG1: UCRNP2_3887.
Glutathione + L-Amino acid => (5-L-Glutamyl)-L-amino acid + Cys-Gly. Glutathione + L-Amino acid <=> Cys-Gly + (5-L-Glutamyl)-L-amino acid (R01262, EC 2.3.2.2). Catalysed by gamma-glutamyltranspeptidase / glutathione hydrolase: UCRNP2_103, UCRNP2_6720, UCRNP2_4402.
RX + Glutathione => R-S-Glutathione. RX + Glutathione <=> Halide + R-S-Glutathione (R03522, EC 2.5.1.18). Catalysed by glutathione S-transferase: UCRNP2_4071, UCRNP2_6298, UCRNP2_5445, UCRNP2_9067, UCRNP2_8509, UCRNP2_2225, UCRNP2_7300, UCRNP2_1755, UCRNP2_9486, UCRNP2_5855, UCRNP2_1418; glutathione S-transferase kappa 1: UCRNP2_7724.
R-S-Glutathione => R-S-Cysteinylglycine + L-Glutamate. R-S-Glutathione + H2O <=> R-S-Cysteinylglycine + L-Glutamate (R03916, EC 2.3.2.2). Catalysed by gamma-glutamyltranspeptidase / glutathione hydrolase: UCRNP2_103, UCRNP2_6720, UCRNP2_4402.
R-S-Cysteinylglycine => S-Substituted L-cysteine + Glycine. R-S-Cysteinylglycine + H2O <=> S-Substituted L-cysteine + Glycine (R04951, EC 3.4.13.-). Catalysed by Cys-Gly metallodipeptidase DUG1: UCRNP2_3887.
Glutathione <=> Cys-Gly + 5-Oxoproline (R11861, EC 4.3.2.7). Catalysed by glutathione-specific gamma-glutamylcyclotransferase: UCRNP2_3657.
Glutathione => Glutathione disulfide. 2 Glutathione + ROOH <=> Glutathione disulfide + H2O + ROH (R12578, EC 1.11.1.27). Catalysed by glutaredoxin/glutathione-dependent peroxiredoxin: UCRNP2_4247, UCRNP2_9183.
Tryparedoxin => Tryparedoxin disulfide. 2'-Deoxyribonucleoside diphosphate + Tryparedoxin disulfide + H2O <=> Ribonucleoside diphosphate + Tryparedoxin (R08363, EC 1.17.4.1). Catalysed by ribonucleoside-diphosphate reductase subunit M1: UCRNP2_5331; ribonucleoside-diphosphate reductase subunit M2: UCRNP2_6413.
Trypanothione => Trypanothione disulfide. 2'-Deoxyribonucleoside diphosphate + Trypanothione disulfide + H2O <=> Ribonucleoside diphosphate + Trypanothione (R08364, EC 1.17.4.1). Catalysed by ribonucleoside-diphosphate reductase subunit M1: UCRNP2_5331; ribonucleoside-diphosphate reductase subunit M2: UCRNP2_6413.
NADP+ => NADPH. Isocitrate + NADP+ <=> 2-Oxoglutarate + CO2 + NADPH + H+ (R00267, EC 1.1.1.42). Catalysed by isocitrate dehydrogenase: UCRNP2_5478.
NADP+ => NADPH. 6-Phospho-D-gluconate + NADP+ <=> D-Ribulose 5-phosphate + CO2 + NADPH + H+ (R01528, EC 1.1.1.44). Catalysed by 6-phosphogluconate dehydrogenase: UCRNP2_4249, UCRNP2_9554.
NADP+ => NADPH. beta-D-Glucose 6-phosphate + NADP+ <=> D-Glucono-1,5-lactone 6-phosphate + NADPH + H+ (R02736, EC 1.1.1.363, 1.1.1.49). Catalysed by glucose-6-phosphate 1-dehydrogenase: UCRNP2_6765.
L-Ornithine => Putrescine. L-Ornithine <=> Putrescine + CO2 (R00670, EC 4.1.1.17). Catalysed by ornithine decarboxylase: UCRNP2_6650, UCRNP2_3882, UCRNP2_7566.
Putrescine => Spermidine. S-Adenosylmethioninamine + Putrescine <=> 5'-Methylthioadenosine + Spermidine (R01920, EC 2.5.1.16). Catalysed by spermidine synthase: UCRNP2_4460.
Cadaverine => Aminopropylcadaverine. S-Adenosylmethioninamine + Cadaverine <=> 5'-Methylthioadenosine + Aminopropylcadaverine (R08359, EC 2.5.1.16). Catalysed by spermidine synthase: UCRNP2_4460.

The pathway described above: Glutathione metabolism - Neofusicoccum parvum
KEGG pathway npa00480
Class: Metabolism > Metabolism of other amino acids

[Modules complete in this genome]
Glutathione biosynthesis, glutamate => glutathione (M00118)
